EMBL GEMs Burkholderia pseudomallei K96243: Central Metabolism
Organism: Burkholderia pseudomallei K96243
4 reactions and 6 genes.
The model file names no subsystems; reactions are grouped by the subsystem or pathway that their identifiers have in BiGG, VMH, KEGG or MetaCyc, so a group may be only a fragment of its pathway.

1. Glycerol-3-phosphate dehydrogenase (FAD), EC 1.1.99.5
   FAD + Glycerol 3-phosphate -> Dihydroxyacetone phosphate + FADH2  (cytosol)
   Genes: YP_107317.1

2. Gamma-hydroxybutyrate dehydrogenase (NADPH), EC 1.1.1.-, 1.1.1.
   H+ + NADPH + Succinic semialdehyde <-> Gamma-hydroxybutyrate + NADP+  (cytosol)
   Genes: YP_112267.1

3. Inositol 2-dehydrogenase, EC 1.1.1.18
   Myo-Inositol + NAD+ -> H+ + NADH + 2-Inosose  (cytosol)
   Genes: YP_108468.1 or YP_108587.1

4. 3-oxoacid CoA-transferase (Succinyl-CoA: acetoacetate), EC 2.8.3.5
   Acetoacetate + Succinyl-CoA -> Acetoacetyl-CoA + Succinate  (cytosol)
   Genes: YP_108553.1 or (YP_108552.1 and YP_108553.1)

Genes: YP_107317.1, YP_112267.1, YP_108468.1, YP_108587.1, YP_108553.1, YP_108552.1